Organism: Chara braunii
Source: MapMan bin assignment (PLAZA 5.0)

Genes assigned to this bin (1):
- CBR_g19219

MapMan bin: Protein translocation > chloroplast > thylakoid membrane Tat translocation system > component cpTatC
Identifier: 23.1.6.1
Parent bin: Protein translocation > chloroplast > thylakoid membrane Tat translocation system
